Protein translocation > endoplasmic reticulum > Sec post-translocation system
Solanum tuberosum, MapMan bin assignment (Mercator4 v7, UniTato)

Identifier: 23.3.2
Parent bin: Protein translocation > endoplasmic reticulum
Child terms with annotated genes: Protein translocation > endoplasmic reticulum > Sec post-translocation system > chaperone component *(Sec63) (2); Protein translocation > endoplasmic reticulum > Sec post-translocation system > chaperone-docking component *(TPR7) (1); Protein translocation > endoplasmic reticulum > Sec post-translocation system > accessory component *(Sec62) (3)

Protein translocation > endoplasmic reticulum > Sec post-translocation system > chaperone component *(Sec63) (2):
Soltu.DM.03G023350, Soltu.DM.09G004110

Protein translocation > endoplasmic reticulum > Sec post-translocation system > chaperone-docking component *(TPR7) (1):
Soltu.DM.06G029240

Protein translocation > endoplasmic reticulum > Sec post-translocation system > accessory component *(Sec62) (3):
- Soltu.DM.01G004630
- Soltu.DM.11G019900
- Soltu.DM.01G004640
